Coenzyme F0 biosynthesis in Streptomyces albireticuli

Class: Cofactor biosynthesis. Proteins placed by automatic annotation (unreviewed entries).

Member: 5-amino-6-(D-ribitylamino)uracil--L-tyrosine 4-hydroxyphenyl transferase (EC 2.5.1.147); 7,8-didemethyl-8-hydroxy-5-deazariboflavin synthase (EC 4.3.1.32). Genes: fbiC (CK936_01820, A0A2A2DGB2)
  5-amino-6-(D-ribitylamino)uracil + L-tyrosine + S-adenosyl-L-methionine = 5-amino-5-(4-hydroxybenzyl)-6-(D-ribitylimino)-5,6-dihydrouracil + 2-iminoacetate + 5'-deoxyadenosine + L-methionine + H(+) [RHEA:55200]
  5-amino-5-(4-hydroxybenzyl)-6-(D-ribitylimino)-5,6-dihydrouracil + S-adenosyl-L-methionine = 7,8-didemethyl-8-hydroxy-5-deazariboflavin + 5'-deoxyadenosine + L-methionine + NH4(+) + H(+) [RHEA:55204]
